L-phenylalanine biosynthesis in Paraconexibacter algicola

Class: Amino-acid biosynthesis. Proteins placed by automatic annotation (unreviewed entries).

Sub-pathway: phenylpyruvate from prephenate
Step 1 of 1: prephenate dehydratase (EC 4.2.1.51). Genes: pheA (C7Y72_05920, A0A2T4UJ14)
  prephenate + H(+) = 3-phenylpyruvate + CO2 + H2O [RHEA:21648]
